A KEGG organism pathway
Organism: Micrococcus terreus (Prokaryotes > Bacteria > Actinomycetota > Micrococcus)
The steps and any description are KEGG's general ones. This genome's genes are matched to them by orthology.

## Reactions
- L-Tyrosine => L-Tyrosyl-tRNA(Tyr). ATP + L-Tyrosine + tRNA(Tyr) <=> AMP + Diphosphate + L-Tyrosyl-tRNA(Tyr) (R02918, EC 6.1.1.1). Catalysed by tyrosyl-tRNA synthetase: tyrS (R3I42_05575).
- L-Alanine => L-Alanyl-tRNA. ATP + L-Alanine + tRNA(Ala) <=> AMP + Diphosphate + L-Alanyl-tRNA (R03038, EC 6.1.1.7). Catalysed by alanyl-tRNA synthetase: alaS (R3I42_04615).
- L-Arginine => L-Arginyl-tRNA(Arg). ATP + L-Arginine + tRNA(Arg) <=> AMP + Diphosphate + L-Arginyl-tRNA(Arg) (R03646, EC 6.1.1.19). Catalysed by arginyl-tRNA synthetase: argS (R3I42_01885).
- L-Asparaginyl-tRNA(Asn) => L-Aspartyl-tRNA(Asn). L-Asparaginyl-tRNA(Asn) + L-Glutamate + Orthophosphate + ADP <=> L-Aspartyl-tRNA(Asn) + L-Glutamine + ATP + H2O (R04212, EC 6.3.5.6). Catalysed by aspartyl-tRNA(Asn)/glutamyl-tRNA(Gln) amidotransferase subunit A: gatA (R3I42_00865); aspartyl-tRNA(Asn)/glutamyl-tRNA(Gln) amidotransferase subunit B: gatB (R3I42_00870); aspartyl-tRNA(Asn)/glutamyl-tRNA(Gln) amidotransferase subunit C: gatC (R3I42_00860).
- L-Cysteine => L-Cysteinyl-tRNA(Cys). ATP + L-Cysteine + tRNA(Cys) <=> AMP + Diphosphate + L-Cysteinyl-tRNA(Cys) (R03650, EC 6.1.1.16). Catalysed by cysteinyl-tRNA synthetase: cysS (R3I42_13560).
- Glutaminyl-tRNA => L-Glutamyl-tRNA(Gln). Glutaminyl-tRNA + L-Glutamate + Orthophosphate + ADP <=> L-Glutamyl-tRNA(Gln) + L-Glutamine + ATP + H2O (R03905, EC 6.3.5.7). Catalysed by aspartyl-tRNA(Asn)/glutamyl-tRNA(Gln) amidotransferase subunit A: gatA; aspartyl-tRNA(Asn)/glutamyl-tRNA(Gln) amidotransferase subunit B: gatB; aspartyl-tRNA(Asn)/glutamyl-tRNA(Gln) amidotransferase subunit C: gatC.
- Glycine => Glycyl-tRNA(Gly). ATP + Glycine + tRNA(Gly) <=> AMP + Diphosphate + Glycyl-tRNA(Gly) (R03654, EC 6.1.1.14). Catalysed by glycyl-tRNA synthetase: R3I42_00950.
- L-Histidine => L-Histidyl-tRNA(His). ATP + L-Histidine + tRNA(His) <=> AMP + Diphosphate + L-Histidyl-tRNA(His) (R03655, EC 6.1.1.21). Catalysed by histidyl-tRNA synthetase: hisS (R3I42_04670).
- L-Isoleucine => L-Isoleucyl-tRNA(Ile). ATP + L-Isoleucine + tRNA(Ile) <=> AMP + Diphosphate + L-Isoleucyl-tRNA(Ile) (R03656, EC 6.1.1.5). Catalysed by isoleucyl-tRNA synthetase: ileS (R3I42_02875).
- L-Leucine => L-Leucyl-tRNA. ATP + L-Leucine + tRNA(Leu) <=> AMP + Diphosphate + L-Leucyl-tRNA (R03657, EC 6.1.1.4). Catalysed by leucyl-tRNA synthetase: leuS (R3I42_04485).
- L-Lysine => L-Lysyl-tRNA. ATP + L-Lysine + tRNA(Lys) <=> AMP + Diphosphate + L-Lysyl-tRNA (R03658, EC 6.1.1.6). Catalysed by lysyl-tRNA synthetase, class II: lysS (R3I42_11620).
- L-Methionine => L-Methionyl-tRNA. ATP + L-Methionine + tRNA(Met) <=> AMP + Diphosphate + L-Methionyl-tRNA (R03659, EC 6.1.1.10). Catalysed by methionyl-tRNA synthetase: metG (R3I42_02160).
- L-Methionyl-tRNA + 10-Formyltetrahydrofolate <=> Tetrahydrofolate + N-Formylmethionyl-tRNA (R03940, EC 2.1.2.9). Catalysed by methionyl-tRNA formyltransferase: fmt (R3I42_03150).
- L-Phenylalanine => L-Phenylalanyl-tRNA(Phe). ATP + L-Phenylalanine + tRNA(Phe) <=> AMP + Diphosphate + L-Phenylalanyl-tRNA(Phe) (R03660, EC 6.1.1.20). Catalysed by phenylalanyl-tRNA synthetase alpha chain: pheS (R3I42_05670); phenylalanyl-tRNA synthetase beta chain: pheT (R3I42_05665).
- L-Proline => L-Prolyl-tRNA(Pro). ATP + L-Proline + tRNA(Pro) <=> AMP + Diphosphate + L-Prolyl-tRNA(Pro) (R03661, EC 6.1.1.15). Catalysed by prolyl-tRNA synthetase: R3I42_01345.
- L-Serine => L-Seryl-tRNA(Ser). ATP + L-Serine + tRNA(Ser) <=> AMP + Diphosphate + L-Seryl-tRNA(Ser) (R03662, EC 6.1.1.11). Catalysed by seryl-tRNA synthetase: serS (R3I42_11445).
- L-Threonine => L-Threonyl-tRNA(Thr). ATP + L-Threonine + tRNA(Thr) <=> AMP + Diphosphate + L-Threonyl-tRNA(Thr) (R03663, EC 6.1.1.3). Catalysed by threonyl-tRNA synthetase: thrS (R3I42_03080).
- L-Tryptophan => L-Tryptophanyl-tRNA(Trp). ATP + L-Tryptophan + tRNA(Trp) <=> AMP + Diphosphate + L-Tryptophanyl-tRNA(Trp) (R03664, EC 6.1.1.2). Catalysed by tryptophanyl-tRNA synthetase: trpS (R3I42_00115).
- L-Valine => L-Valyl-tRNA(Val). ATP + L-Valine + tRNA(Val) <=> AMP + Diphosphate + L-Valyl-tRNA(Val) (R03665, EC 6.1.1.9). Catalysed by valyl-tRNA synthetase: valS (R3I42_02860).
- L-Aspartate => L-Aspartyl-tRNA(Asp). tRNA(Asp) + L-Aspartate + ATP <=> L-Aspartyl-tRNA(Asp) + Diphosphate + AMP (R05577, EC 6.1.1.12). Catalysed by aspartyl-tRNA synthetase: aspS (R3I42_04655).
- L-Glutamate => L-Glutamyl-tRNA(Glu). tRNA(Glu) + L-Glutamate + ATP <=> L-Glutamyl-tRNA(Glu) + Diphosphate + AMP (R05578, EC 6.1.1.17). Catalysed by glutamyl-tRNA synthetase: gluQRS (R3I42_12795), gltX (R3I42_02190).
- L-Serine => L-Seryl-tRNA(Sec). ATP + L-Serine + tRNA(Sec) <=> AMP + Diphosphate + L-Seryl-tRNA(Sec) (R08218, EC 6.1.1.11). Catalysed by seryl-tRNA synthetase: serS.

## Other genes on the map
- R3I42_09490: tRNA-Ala [K14218]

Name of this pathway: Aminoacyl-tRNA biosynthesis - Micrococcus terreus
KEGG pathway mteu00970
Class: Genetic Information Processing > Translation
